AGORA2 Lachnospiraceae nov ERR171274: Glycerophospholipid metabolism (part 3 of 3)
Organism: Lachnospiraceae nov ERR171274
136 reactions and 58 genes.
Reactions are grouped by the subsystem they have in other AGORA2 strains.

- 2-tetradec-7-enoyl-sn-glycerol 3-phosphate + H2O -> Glycerol 3-phosphate + 2 H+ + tetradecenoate (n-C14:1) in the cytoplasm. Lysophospholipase L2 (2-acylglycerophosphotidate, n-C14:1) (EC 3.1.1.5), encoded by ERR171274.contigs.RAST.CDS.1616 or ERR171274.contigs.RAST.CDS.166 or ERR171274.contigs.RAST.CDS.2666 or ERR171274.contigs.RAST.CDS.1725 or ERR171274.contigs.RAST.CDS.2819 or ERR171274.contigs.RAST.CDS.3608 or ERR171274.contigs.RAST.CDS.4561 or ERR171274.contigs.RAST.CDS.1485 or ERR171274.contigs.RAST.CDS.4748 or ERR171274.contigs.RAST.CDS.2505 or ERR171274.contigs.RAST.CDS.4232 or ERR171274.contigs.RAST.CDS.2377 or ERR171274.contigs.RAST.CDS.3451 or ERR171274.contigs.RAST.CDS.1137 or ERR171274.contigs.RAST.CDS.1802 or ERR171274.contigs.RAST.CDS.1278 or ERR171274.contigs.RAST.CDS.1118 or ERR171274.contigs.RAST.CDS.4720 or ERR171274.contigs.RAST.CDS.2462 or ERR171274.contigs.RAST.CDS.2581 or ERR171274.contigs.RAST.CDS.3030 or ERR171274.contigs.RAST.CDS.3326 or ERR171274.contigs.RAST.CDS.69 or ERR171274.contigs.RAST.CDS.289 or ERR171274.contigs.RAST.CDS.2601 or ERR171274.contigs.RAST.CDS.368 or ERR171274.contigs.RAST.CDS.1682 or ERR171274.contigs.RAST.CDS.4240 or ERR171274.contigs.RAST.CDS.3046 or ERR171274.contigs.RAST.CDS.3960 or ERR171274.contigs.RAST.CDS.4119 or ERR171274.contigs.RAST.CDS.3439 or ERR171274.contigs.RAST.CDS.3736 or ERR171274.contigs.RAST.CDS.4142 or ERR171274.contigs.RAST.CDS.1228 or ERR171274.contigs.RAST.CDS.1248 or ERR171274.contigs.RAST.CDS.2628 or ERR171274.contigs.RAST.CDS.2661 or ERR171274.contigs.RAST.CDS.4602 or ERR171274.contigs.RAST.CDS.2874 or ERR171274.contigs.RAST.CDS.41. MetaNetX MNXR69349.
- 2-hexadecanoyl-sn-glycerol 3-phosphate + H2O -> Glycerol 3-phosphate + 2 H+ + Hexadecanoate (n-C16:0) in the cytoplasm. Lysophospholipase L2 (2-acylglycerophosphotidate, n-C16:0) (EC 3.1.1.5), encoded by ERR171274.contigs.RAST.CDS.1682 or ERR171274.contigs.RAST.CDS.4240 or ERR171274.contigs.RAST.CDS.368 or ERR171274.contigs.RAST.CDS.3030 or ERR171274.contigs.RAST.CDS.2601 or ERR171274.contigs.RAST.CDS.3326 or ERR171274.contigs.RAST.CDS.69 or ERR171274.contigs.RAST.CDS.289 or ERR171274.contigs.RAST.CDS.2661 or ERR171274.contigs.RAST.CDS.4602 or ERR171274.contigs.RAST.CDS.2874 or ERR171274.contigs.RAST.CDS.2628 or ERR171274.contigs.RAST.CDS.41 or ERR171274.contigs.RAST.CDS.3960 or ERR171274.contigs.RAST.CDS.3046 or ERR171274.contigs.RAST.CDS.4119 or ERR171274.contigs.RAST.CDS.4142 or ERR171274.contigs.RAST.CDS.3736 or ERR171274.contigs.RAST.CDS.1248 or ERR171274.contigs.RAST.CDS.1228 or ERR171274.contigs.RAST.CDS.3439 or ERR171274.contigs.RAST.CDS.4748 or ERR171274.contigs.RAST.CDS.1485 or ERR171274.contigs.RAST.CDS.4232 or ERR171274.contigs.RAST.CDS.2505 or ERR171274.contigs.RAST.CDS.1616 or ERR171274.contigs.RAST.CDS.166 or ERR171274.contigs.RAST.CDS.2666 or ERR171274.contigs.RAST.CDS.3608 or ERR171274.contigs.RAST.CDS.4561 or ERR171274.contigs.RAST.CDS.2819 or ERR171274.contigs.RAST.CDS.1725 or ERR171274.contigs.RAST.CDS.2462 or ERR171274.contigs.RAST.CDS.4720 or ERR171274.contigs.RAST.CDS.1118 or ERR171274.contigs.RAST.CDS.2581 or ERR171274.contigs.RAST.CDS.3451 or ERR171274.contigs.RAST.CDS.1137 or ERR171274.contigs.RAST.CDS.2377 or ERR171274.contigs.RAST.CDS.1802 or ERR171274.contigs.RAST.CDS.1278. MetaNetX MNXR83224.
- 2-hexadec-9-enoyl-sn-glycerol 3-phosphate + H2O -> Glycerol 3-phosphate + 2 H+ + Hexadecenoate (n-C16:1) in the cytoplasm. Lysophospholipase L2 (2-acylglycerophosphotidate, n-C16:1) (EC 3.1.1.5), encoded by ERR171274.contigs.RAST.CDS.1616 or ERR171274.contigs.RAST.CDS.2666 or ERR171274.contigs.RAST.CDS.166 or ERR171274.contigs.RAST.CDS.3608 or ERR171274.contigs.RAST.CDS.4561 or ERR171274.contigs.RAST.CDS.2819 or ERR171274.contigs.RAST.CDS.1725 or ERR171274.contigs.RAST.CDS.1485 or ERR171274.contigs.RAST.CDS.4748 or ERR171274.contigs.RAST.CDS.4232 or ERR171274.contigs.RAST.CDS.2505 or ERR171274.contigs.RAST.CDS.3451 or ERR171274.contigs.RAST.CDS.1137 or ERR171274.contigs.RAST.CDS.2377 or ERR171274.contigs.RAST.CDS.1802 or ERR171274.contigs.RAST.CDS.1278 or ERR171274.contigs.RAST.CDS.2462 or ERR171274.contigs.RAST.CDS.4720 or ERR171274.contigs.RAST.CDS.1118 or ERR171274.contigs.RAST.CDS.2581 or ERR171274.contigs.RAST.CDS.3030 or ERR171274.contigs.RAST.CDS.2601 or ERR171274.contigs.RAST.CDS.69 or ERR171274.contigs.RAST.CDS.3326 or ERR171274.contigs.RAST.CDS.289 or ERR171274.contigs.RAST.CDS.1682 or ERR171274.contigs.RAST.CDS.4240 or ERR171274.contigs.RAST.CDS.368 or ERR171274.contigs.RAST.CDS.3960 or ERR171274.contigs.RAST.CDS.3046 or ERR171274.contigs.RAST.CDS.4119 or ERR171274.contigs.RAST.CDS.3736 or ERR171274.contigs.RAST.CDS.4142 or ERR171274.contigs.RAST.CDS.1228 or ERR171274.contigs.RAST.CDS.1248 or ERR171274.contigs.RAST.CDS.3439 or ERR171274.contigs.RAST.CDS.2661 or ERR171274.contigs.RAST.CDS.4602 or ERR171274.contigs.RAST.CDS.2874 or ERR171274.contigs.RAST.CDS.2628 or ERR171274.contigs.RAST.CDS.41. MetaNetX MNXR80385.
- 2-octadecanoyl-sn-glycerol 3-phosphate + H2O -> Glycerol 3-phosphate + 2 H+ + octadecanoate (n-C18:0) in the cytoplasm. Lysophospholipase L2 (2-acylglycerophosphotidate, n-C18:0) (EC 3.1.1.5), encoded by ERR171274.contigs.RAST.CDS.368 or ERR171274.contigs.RAST.CDS.1682 or ERR171274.contigs.RAST.CDS.4240 or ERR171274.contigs.RAST.CDS.3326 or ERR171274.contigs.RAST.CDS.69 or ERR171274.contigs.RAST.CDS.289 or ERR171274.contigs.RAST.CDS.2601 or ERR171274.contigs.RAST.CDS.3030 or ERR171274.contigs.RAST.CDS.41 or ERR171274.contigs.RAST.CDS.2628 or ERR171274.contigs.RAST.CDS.2661 or ERR171274.contigs.RAST.CDS.4602 or ERR171274.contigs.RAST.CDS.2874 or ERR171274.contigs.RAST.CDS.3439 or ERR171274.contigs.RAST.CDS.4142 or ERR171274.contigs.RAST.CDS.3736 or ERR171274.contigs.RAST.CDS.1248 or ERR171274.contigs.RAST.CDS.1228 or ERR171274.contigs.RAST.CDS.3046 or ERR171274.contigs.RAST.CDS.3960 or ERR171274.contigs.RAST.CDS.4119 or ERR171274.contigs.RAST.CDS.2505 or ERR171274.contigs.RAST.CDS.4232 or ERR171274.contigs.RAST.CDS.4748 or ERR171274.contigs.RAST.CDS.1485 or ERR171274.contigs.RAST.CDS.2819 or ERR171274.contigs.RAST.CDS.1725 or ERR171274.contigs.RAST.CDS.3608 or ERR171274.contigs.RAST.CDS.4561 or ERR171274.contigs.RAST.CDS.1616 or ERR171274.contigs.RAST.CDS.166 or ERR171274.contigs.RAST.CDS.2666 or ERR171274.contigs.RAST.CDS.2581 or ERR171274.contigs.RAST.CDS.1118 or ERR171274.contigs.RAST.CDS.4720 or ERR171274.contigs.RAST.CDS.2462 or ERR171274.contigs.RAST.CDS.1802 or ERR171274.contigs.RAST.CDS.1278 or ERR171274.contigs.RAST.CDS.2377 or ERR171274.contigs.RAST.CDS.3451 or ERR171274.contigs.RAST.CDS.1137. MetaNetX MNXR83225.
- 2-octadec-11-enoyl-sn-glycerol 3-phosphate + H2O -> Glycerol 3-phosphate + 2 H+ + octadecenoate (n-C18:1) in the cytoplasm. Lysophospholipase L2 (2-acylglycerophosphotidate, n-C18:1) (EC 3.1.1.5), encoded by ERR171274.contigs.RAST.CDS.41 or ERR171274.contigs.RAST.CDS.2874 or ERR171274.contigs.RAST.CDS.2661 or ERR171274.contigs.RAST.CDS.4602 or ERR171274.contigs.RAST.CDS.2628 or ERR171274.contigs.RAST.CDS.1248 or ERR171274.contigs.RAST.CDS.1228 or ERR171274.contigs.RAST.CDS.4142 or ERR171274.contigs.RAST.CDS.3736 or ERR171274.contigs.RAST.CDS.3439 or ERR171274.contigs.RAST.CDS.4119 or ERR171274.contigs.RAST.CDS.3046 or ERR171274.contigs.RAST.CDS.3960 or ERR171274.contigs.RAST.CDS.4240 or ERR171274.contigs.RAST.CDS.1682 or ERR171274.contigs.RAST.CDS.368 or ERR171274.contigs.RAST.CDS.2601 or ERR171274.contigs.RAST.CDS.289 or ERR171274.contigs.RAST.CDS.69 or ERR171274.contigs.RAST.CDS.3326 or ERR171274.contigs.RAST.CDS.3030 or ERR171274.contigs.RAST.CDS.2581 or ERR171274.contigs.RAST.CDS.4720 or ERR171274.contigs.RAST.CDS.2462 or ERR171274.contigs.RAST.CDS.1118 or ERR171274.contigs.RAST.CDS.1278 or ERR171274.contigs.RAST.CDS.1802 or ERR171274.contigs.RAST.CDS.1137 or ERR171274.contigs.RAST.CDS.3451 or ERR171274.contigs.RAST.CDS.2377 or ERR171274.contigs.RAST.CDS.4232 or ERR171274.contigs.RAST.CDS.2505 or ERR171274.contigs.RAST.CDS.1485 or ERR171274.contigs.RAST.CDS.4748 or ERR171274.contigs.RAST.CDS.4561 or ERR171274.contigs.RAST.CDS.3608 or ERR171274.contigs.RAST.CDS.1725 or ERR171274.contigs.RAST.CDS.2819 or ERR171274.contigs.RAST.CDS.2666 or ERR171274.contigs.RAST.CDS.166 or ERR171274.contigs.RAST.CDS.1616. MetaNetX MNXR69352.
- 2-Acyl-sn-glycero-3-phosphoethanolamine (n-C12:0) + H2O -> laurate + sn-Glycero-3-phosphoethanolamine + H+ in the cytoplasm. Lysophospholipase L2 (2-acylglycerophosphoethanolamine, n-C12:0) (EC 3.1.1.5), encoded by ERR171274.contigs.RAST.CDS.2581 or ERR171274.contigs.RAST.CDS.4720 or ERR171274.contigs.RAST.CDS.2462 or ERR171274.contigs.RAST.CDS.1118 or ERR171274.contigs.RAST.CDS.1278 or ERR171274.contigs.RAST.CDS.1802 or ERR171274.contigs.RAST.CDS.1137 or ERR171274.contigs.RAST.CDS.3451 or ERR171274.contigs.RAST.CDS.2377 or ERR171274.contigs.RAST.CDS.4232 or ERR171274.contigs.RAST.CDS.2505 or ERR171274.contigs.RAST.CDS.4748 or ERR171274.contigs.RAST.CDS.1485 or ERR171274.contigs.RAST.CDS.4561 or ERR171274.contigs.RAST.CDS.3608 or ERR171274.contigs.RAST.CDS.2819 or ERR171274.contigs.RAST.CDS.1725 or ERR171274.contigs.RAST.CDS.166 or ERR171274.contigs.RAST.CDS.2666 or ERR171274.contigs.RAST.CDS.1616 or ERR171274.contigs.RAST.CDS.41 or ERR171274.contigs.RAST.CDS.2874 or ERR171274.contigs.RAST.CDS.2661 or ERR171274.contigs.RAST.CDS.4602 or ERR171274.contigs.RAST.CDS.2628 or ERR171274.contigs.RAST.CDS.1248 or ERR171274.contigs.RAST.CDS.1228 or ERR171274.contigs.RAST.CDS.3736 or ERR171274.contigs.RAST.CDS.4142 or ERR171274.contigs.RAST.CDS.3439 or ERR171274.contigs.RAST.CDS.4119 or ERR171274.contigs.RAST.CDS.3960 or ERR171274.contigs.RAST.CDS.3046 or ERR171274.contigs.RAST.CDS.4240 or ERR171274.contigs.RAST.CDS.1682 or ERR171274.contigs.RAST.CDS.368 or ERR171274.contigs.RAST.CDS.2601 or ERR171274.contigs.RAST.CDS.289 or ERR171274.contigs.RAST.CDS.3326 or ERR171274.contigs.RAST.CDS.69 or ERR171274.contigs.RAST.CDS.3030. MetaNetX MNXR94217.
- 2-Acyl-sn-glycero-3-phosphoethanolamine (n-C14:0) + H2O -> sn-Glycero-3-phosphoethanolamine + H+ + tetradecanoate (n-C14:0) in the cytoplasm. Lysophospholipase L2 (2-acylglycerophosphoethanolamine, n-C14:0) (EC 3.1.1.5), encoded by ERR171274.contigs.RAST.CDS.2628 or ERR171274.contigs.RAST.CDS.2874 or ERR171274.contigs.RAST.CDS.4602 or ERR171274.contigs.RAST.CDS.2661 or ERR171274.contigs.RAST.CDS.41 or ERR171274.contigs.RAST.CDS.4119 or ERR171274.contigs.RAST.CDS.3046 or ERR171274.contigs.RAST.CDS.3960 or ERR171274.contigs.RAST.CDS.3439 or ERR171274.contigs.RAST.CDS.1248 or ERR171274.contigs.RAST.CDS.1228 or ERR171274.contigs.RAST.CDS.3736 or ERR171274.contigs.RAST.CDS.4142 or ERR171274.contigs.RAST.CDS.368 or ERR171274.contigs.RAST.CDS.4240 or ERR171274.contigs.RAST.CDS.1682 or ERR171274.contigs.RAST.CDS.3030 or ERR171274.contigs.RAST.CDS.289 or ERR171274.contigs.RAST.CDS.3326 or ERR171274.contigs.RAST.CDS.69 or ERR171274.contigs.RAST.CDS.2601 or ERR171274.contigs.RAST.CDS.1118 or ERR171274.contigs.RAST.CDS.2462 or ERR171274.contigs.RAST.CDS.4720 or ERR171274.contigs.RAST.CDS.2581 or ERR171274.contigs.RAST.CDS.2377 or ERR171274.contigs.RAST.CDS.1137 or ERR171274.contigs.RAST.CDS.3451 or ERR171274.contigs.RAST.CDS.1278 or ERR171274.contigs.RAST.CDS.1802 or ERR171274.contigs.RAST.CDS.1485 or ERR171274.contigs.RAST.CDS.4748 or ERR171274.contigs.RAST.CDS.2505 or ERR171274.contigs.RAST.CDS.4232 or ERR171274.contigs.RAST.CDS.166 or ERR171274.contigs.RAST.CDS.2666 or ERR171274.contigs.RAST.CDS.1616 or ERR171274.contigs.RAST.CDS.1725 or ERR171274.contigs.RAST.CDS.2819 or ERR171274.contigs.RAST.CDS.4561 or ERR171274.contigs.RAST.CDS.3608. MetaNetX MNXR3312.
- 2-Acyl-sn-glycero-3-phosphoethanolamine (n-C14:1) + H2O -> sn-Glycero-3-phosphoethanolamine + H+ + tetradecenoate (n-C14:1) in the cytoplasm. Lysophospholipase L2 (2-acylglycerophosphoethanolamine, n-C14:1) (EC 3.1.1.5), encoded by ERR171274.contigs.RAST.CDS.4142 or ERR171274.contigs.RAST.CDS.3736 or ERR171274.contigs.RAST.CDS.1228 or ERR171274.contigs.RAST.CDS.1248 or ERR171274.contigs.RAST.CDS.3439 or ERR171274.contigs.RAST.CDS.3960 or ERR171274.contigs.RAST.CDS.3046 or ERR171274.contigs.RAST.CDS.4119 or ERR171274.contigs.RAST.CDS.41 or ERR171274.contigs.RAST.CDS.4602 or ERR171274.contigs.RAST.CDS.2661 or ERR171274.contigs.RAST.CDS.2874 or ERR171274.contigs.RAST.CDS.2628 or ERR171274.contigs.RAST.CDS.2601 or ERR171274.contigs.RAST.CDS.69 or ERR171274.contigs.RAST.CDS.3326 or ERR171274.contigs.RAST.CDS.289 or ERR171274.contigs.RAST.CDS.3030 or ERR171274.contigs.RAST.CDS.1682 or ERR171274.contigs.RAST.CDS.4240 or ERR171274.contigs.RAST.CDS.368 or ERR171274.contigs.RAST.CDS.1802 or ERR171274.contigs.RAST.CDS.1278 or ERR171274.contigs.RAST.CDS.3451 or ERR171274.contigs.RAST.CDS.1137 or ERR171274.contigs.RAST.CDS.2377 or ERR171274.contigs.RAST.CDS.2581 or ERR171274.contigs.RAST.CDS.2462 or ERR171274.contigs.RAST.CDS.4720 or ERR171274.contigs.RAST.CDS.1118 or ERR171274.contigs.RAST.CDS.3608 or ERR171274.contigs.RAST.CDS.4561 or ERR171274.contigs.RAST.CDS.2819 or ERR171274.contigs.RAST.CDS.1725 or ERR171274.contigs.RAST.CDS.1616 or ERR171274.contigs.RAST.CDS.166 or ERR171274.contigs.RAST.CDS.2666 or ERR171274.contigs.RAST.CDS.4232 or ERR171274.contigs.RAST.CDS.2505 or ERR171274.contigs.RAST.CDS.1485 or ERR171274.contigs.RAST.CDS.4748. MetaNetX MNXR94218.
- 2-Acyl-sn-glycero-3-phosphoethanolamine (n-C16:0) + H2O -> sn-Glycero-3-phosphoethanolamine + H+ + Hexadecanoate (n-C16:0) in the cytoplasm. Lysophospholipase L2 (2-acylglycerophosphoethanolamine, n-C16:0) (EC 3.1.1.5), encoded by ERR171274.contigs.RAST.CDS.41 or ERR171274.contigs.RAST.CDS.2628 or ERR171274.contigs.RAST.CDS.2661 or ERR171274.contigs.RAST.CDS.4602 or ERR171274.contigs.RAST.CDS.2874 or ERR171274.contigs.RAST.CDS.3439 or ERR171274.contigs.RAST.CDS.4142 or ERR171274.contigs.RAST.CDS.3736 or ERR171274.contigs.RAST.CDS.1248 or ERR171274.contigs.RAST.CDS.1228 or ERR171274.contigs.RAST.CDS.3046 or ERR171274.contigs.RAST.CDS.3960 or ERR171274.contigs.RAST.CDS.4119 or ERR171274.contigs.RAST.CDS.368 or ERR171274.contigs.RAST.CDS.1682 or ERR171274.contigs.RAST.CDS.4240 or ERR171274.contigs.RAST.CDS.69 or ERR171274.contigs.RAST.CDS.3326 or ERR171274.contigs.RAST.CDS.289 or ERR171274.contigs.RAST.CDS.2601 or ERR171274.contigs.RAST.CDS.3030 or ERR171274.contigs.RAST.CDS.2581 or ERR171274.contigs.RAST.CDS.1118 or ERR171274.contigs.RAST.CDS.4720 or ERR171274.contigs.RAST.CDS.2462 or ERR171274.contigs.RAST.CDS.1802 or ERR171274.contigs.RAST.CDS.1278 or ERR171274.contigs.RAST.CDS.2377 or ERR171274.contigs.RAST.CDS.3451 or ERR171274.contigs.RAST.CDS.1137 or ERR171274.contigs.RAST.CDS.2505 or ERR171274.contigs.RAST.CDS.4232 or ERR171274.contigs.RAST.CDS.1485 or ERR171274.contigs.RAST.CDS.4748 or ERR171274.contigs.RAST.CDS.2819 or ERR171274.contigs.RAST.CDS.1725 or ERR171274.contigs.RAST.CDS.3608 or ERR171274.contigs.RAST.CDS.4561 or ERR171274.contigs.RAST.CDS.1616 or ERR171274.contigs.RAST.CDS.2666 or ERR171274.contigs.RAST.CDS.166. MetaNetX MNXR69370.
- 2-Acyl-sn-glycero-3-phosphoethanolamine (n-C16:1) + H2O -> sn-Glycero-3-phosphoethanolamine + H+ + Hexadecenoate (n-C16:1) in the cytoplasm. Lysophospholipase L2 (2-acylglycerophosphoethanolamine, n-C16:1) (EC 3.1.1.5), encoded by ERR171274.contigs.RAST.CDS.41 or ERR171274.contigs.RAST.CDS.2874 or ERR171274.contigs.RAST.CDS.4602 or ERR171274.contigs.RAST.CDS.2661 or ERR171274.contigs.RAST.CDS.2628 or ERR171274.contigs.RAST.CDS.1228 or ERR171274.contigs.RAST.CDS.1248 or ERR171274.contigs.RAST.CDS.3736 or ERR171274.contigs.RAST.CDS.4142 or ERR171274.contigs.RAST.CDS.3439 or ERR171274.contigs.RAST.CDS.4119 or ERR171274.contigs.RAST.CDS.3046 or ERR171274.contigs.RAST.CDS.3960 or ERR171274.contigs.RAST.CDS.4240 or ERR171274.contigs.RAST.CDS.1682 or ERR171274.contigs.RAST.CDS.368 or ERR171274.contigs.RAST.CDS.2601 or ERR171274.contigs.RAST.CDS.289 or ERR171274.contigs.RAST.CDS.69 or ERR171274.contigs.RAST.CDS.3326 or ERR171274.contigs.RAST.CDS.3030 or ERR171274.contigs.RAST.CDS.2581 or ERR171274.contigs.RAST.CDS.2462 or ERR171274.contigs.RAST.CDS.4720 or ERR171274.contigs.RAST.CDS.1118 or ERR171274.contigs.RAST.CDS.1278 or ERR171274.contigs.RAST.CDS.1802 or ERR171274.contigs.RAST.CDS.1137 or ERR171274.contigs.RAST.CDS.3451 or ERR171274.contigs.RAST.CDS.2377 or ERR171274.contigs.RAST.CDS.4232 or ERR171274.contigs.RAST.CDS.2505 or ERR171274.contigs.RAST.CDS.1485 or ERR171274.contigs.RAST.CDS.4748 or ERR171274.contigs.RAST.CDS.4561 or ERR171274.contigs.RAST.CDS.3608 or ERR171274.contigs.RAST.CDS.2819 or ERR171274.contigs.RAST.CDS.1725 or ERR171274.contigs.RAST.CDS.2666 or ERR171274.contigs.RAST.CDS.166 or ERR171274.contigs.RAST.CDS.1616. MetaNetX MNXR94219.
- 2-Acyl-sn-glycero-3-phosphoethanolamine (n-C18:0) + H2O -> sn-Glycero-3-phosphoethanolamine + H+ + octadecanoate (n-C18:0) in the cytoplasm. Lysophospholipase L2 (2-acylglycerophosphoethanolamine, n-C18:0) (EC 3.1.1.5), encoded by ERR171274.contigs.RAST.CDS.1278 or ERR171274.contigs.RAST.CDS.1802 or ERR171274.contigs.RAST.CDS.2377 or ERR171274.contigs.RAST.CDS.1137 or ERR171274.contigs.RAST.CDS.3451 or ERR171274.contigs.RAST.CDS.2581 or ERR171274.contigs.RAST.CDS.1118 or ERR171274.contigs.RAST.CDS.2462 or ERR171274.contigs.RAST.CDS.4720 or ERR171274.contigs.RAST.CDS.2819 or ERR171274.contigs.RAST.CDS.1725 or ERR171274.contigs.RAST.CDS.4561 or ERR171274.contigs.RAST.CDS.3608 or ERR171274.contigs.RAST.CDS.166 or ERR171274.contigs.RAST.CDS.2666 or ERR171274.contigs.RAST.CDS.1616 or ERR171274.contigs.RAST.CDS.2505 or ERR171274.contigs.RAST.CDS.4232 or ERR171274.contigs.RAST.CDS.4748 or ERR171274.contigs.RAST.CDS.1485 or ERR171274.contigs.RAST.CDS.3439 or ERR171274.contigs.RAST.CDS.1248 or ERR171274.contigs.RAST.CDS.1228 or ERR171274.contigs.RAST.CDS.3736 or ERR171274.contigs.RAST.CDS.4142 or ERR171274.contigs.RAST.CDS.4119 or ERR171274.contigs.RAST.CDS.3046 or ERR171274.contigs.RAST.CDS.3960 or ERR171274.contigs.RAST.CDS.41 or ERR171274.contigs.RAST.CDS.2628 or ERR171274.contigs.RAST.CDS.2874 or ERR171274.contigs.RAST.CDS.2661 or ERR171274.contigs.RAST.CDS.4602 or ERR171274.contigs.RAST.CDS.289 or ERR171274.contigs.RAST.CDS.69 or ERR171274.contigs.RAST.CDS.3326 or ERR171274.contigs.RAST.CDS.2601 or ERR171274.contigs.RAST.CDS.3030 or ERR171274.contigs.RAST.CDS.368 or ERR171274.contigs.RAST.CDS.4240 or ERR171274.contigs.RAST.CDS.1682. MetaNetX MNXR69371.
- 2-Acyl-sn-glycero-3-phosphoethanolamine (n-C18:1) + H2O -> sn-Glycero-3-phosphoethanolamine + H+ + octadecenoate (n-C18:1) in the cytoplasm. Lysophospholipase L2 (2-acylglycerophosphoethanolamine, n-C18:1) (EC 3.1.1.5), encoded by ERR171274.contigs.RAST.CDS.3030 or ERR171274.contigs.RAST.CDS.2601 or ERR171274.contigs.RAST.CDS.289 or ERR171274.contigs.RAST.CDS.69 or ERR171274.contigs.RAST.CDS.3326 or ERR171274.contigs.RAST.CDS.4240 or ERR171274.contigs.RAST.CDS.1682 or ERR171274.contigs.RAST.CDS.368 or ERR171274.contigs.RAST.CDS.4119 or ERR171274.contigs.RAST.CDS.3046 or ERR171274.contigs.RAST.CDS.3960 or ERR171274.contigs.RAST.CDS.1248 or ERR171274.contigs.RAST.CDS.1228 or ERR171274.contigs.RAST.CDS.4142 or ERR171274.contigs.RAST.CDS.3736 or ERR171274.contigs.RAST.CDS.3439 or ERR171274.contigs.RAST.CDS.2874 or ERR171274.contigs.RAST.CDS.2661 or ERR171274.contigs.RAST.CDS.4602 or ERR171274.contigs.RAST.CDS.2628 or ERR171274.contigs.RAST.CDS.41 or ERR171274.contigs.RAST.CDS.166 or ERR171274.contigs.RAST.CDS.2666 or ERR171274.contigs.RAST.CDS.1616 or ERR171274.contigs.RAST.CDS.4561 or ERR171274.contigs.RAST.CDS.3608 or ERR171274.contigs.RAST.CDS.2819 or ERR171274.contigs.RAST.CDS.1725 or ERR171274.contigs.RAST.CDS.1485 or ERR171274.contigs.RAST.CDS.4748 or ERR171274.contigs.RAST.CDS.4232 or ERR171274.contigs.RAST.CDS.2505 or ERR171274.contigs.RAST.CDS.1137 or ERR171274.contigs.RAST.CDS.3451 or ERR171274.contigs.RAST.CDS.2377 or ERR171274.contigs.RAST.CDS.1278 or ERR171274.contigs.RAST.CDS.1802 or ERR171274.contigs.RAST.CDS.2462 or ERR171274.contigs.RAST.CDS.4720 or ERR171274.contigs.RAST.CDS.1118 or ERR171274.contigs.RAST.CDS.2581. MetaNetX MNXR94220.
- 2-Acyl-sn-glycero-3-phosphoglycerol (n-C12:0) + H2O -> laurate + Glycerophosphoglycerol + H+ in the cytoplasm. Lysophospholipase L2 (2-acylglycerophosphoglycerol, n-C12:0) (EC 3.1.1.5), encoded by ERR171274.contigs.RAST.CDS.368 or ERR171274.contigs.RAST.CDS.1682 or ERR171274.contigs.RAST.CDS.4240 or ERR171274.contigs.RAST.CDS.3030 or ERR171274.contigs.RAST.CDS.69 or ERR171274.contigs.RAST.CDS.3326 or ERR171274.contigs.RAST.CDS.289 or ERR171274.contigs.RAST.CDS.2601 or ERR171274.contigs.RAST.CDS.2628 or ERR171274.contigs.RAST.CDS.2661 or ERR171274.contigs.RAST.CDS.4602 or ERR171274.contigs.RAST.CDS.2874 or ERR171274.contigs.RAST.CDS.41 or ERR171274.contigs.RAST.CDS.3960 or ERR171274.contigs.RAST.CDS.3046 or ERR171274.contigs.RAST.CDS.4119 or ERR171274.contigs.RAST.CDS.3439 or ERR171274.contigs.RAST.CDS.3736 or ERR171274.contigs.RAST.CDS.4142 or ERR171274.contigs.RAST.CDS.1228 or ERR171274.contigs.RAST.CDS.1248 or ERR171274.contigs.RAST.CDS.1485 or ERR171274.contigs.RAST.CDS.4748 or ERR171274.contigs.RAST.CDS.2505 or ERR171274.contigs.RAST.CDS.4232 or ERR171274.contigs.RAST.CDS.1616 or ERR171274.contigs.RAST.CDS.166 or ERR171274.contigs.RAST.CDS.2666 or ERR171274.contigs.RAST.CDS.1725 or ERR171274.contigs.RAST.CDS.2819 or ERR171274.contigs.RAST.CDS.3608 or ERR171274.contigs.RAST.CDS.4561 or ERR171274.contigs.RAST.CDS.1118 or ERR171274.contigs.RAST.CDS.4720 or ERR171274.contigs.RAST.CDS.2462 or ERR171274.contigs.RAST.CDS.2581 or ERR171274.contigs.RAST.CDS.2377 or ERR171274.contigs.RAST.CDS.3451 or ERR171274.contigs.RAST.CDS.1137 or ERR171274.contigs.RAST.CDS.1802 or ERR171274.contigs.RAST.CDS.1278. MetaNetX MNXR94221.
- 2-Acyl-sn-glycero-3-phosphoglycerol (n-C14:0) + H2O -> Glycerophosphoglycerol + H+ + tetradecanoate (n-C14:0) in the cytoplasm. Lysophospholipase L2 (2-acylglycerophosphoglycerol, n-C14:0) (EC 3.1.1.5), encoded by ERR171274.contigs.RAST.CDS.2628 or ERR171274.contigs.RAST.CDS.2874 or ERR171274.contigs.RAST.CDS.2661 or ERR171274.contigs.RAST.CDS.4602 or ERR171274.contigs.RAST.CDS.41 or ERR171274.contigs.RAST.CDS.4119 or ERR171274.contigs.RAST.CDS.3046 or ERR171274.contigs.RAST.CDS.3960 or ERR171274.contigs.RAST.CDS.3439 or ERR171274.contigs.RAST.CDS.1248 or ERR171274.contigs.RAST.CDS.1228 or ERR171274.contigs.RAST.CDS.4142 or ERR171274.contigs.RAST.CDS.3736 or ERR171274.contigs.RAST.CDS.368 or ERR171274.contigs.RAST.CDS.4240 or ERR171274.contigs.RAST.CDS.1682 or ERR171274.contigs.RAST.CDS.3030 or ERR171274.contigs.RAST.CDS.289 or ERR171274.contigs.RAST.CDS.69 or ERR171274.contigs.RAST.CDS.3326 or ERR171274.contigs.RAST.CDS.2601 or ERR171274.contigs.RAST.CDS.1118 or ERR171274.contigs.RAST.CDS.2462 or ERR171274.contigs.RAST.CDS.4720 or ERR171274.contigs.RAST.CDS.2581 or ERR171274.contigs.RAST.CDS.2377 or ERR171274.contigs.RAST.CDS.1137 or ERR171274.contigs.RAST.CDS.3451 or ERR171274.contigs.RAST.CDS.1278 or ERR171274.contigs.RAST.CDS.1802 or ERR171274.contigs.RAST.CDS.1485 or ERR171274.contigs.RAST.CDS.4748 or ERR171274.contigs.RAST.CDS.2505 or ERR171274.contigs.RAST.CDS.4232 or ERR171274.contigs.RAST.CDS.2666 or ERR171274.contigs.RAST.CDS.166 or ERR171274.contigs.RAST.CDS.1616 or ERR171274.contigs.RAST.CDS.2819 or ERR171274.contigs.RAST.CDS.1725 or ERR171274.contigs.RAST.CDS.4561 or ERR171274.contigs.RAST.CDS.3608. MetaNetX MNXR94222.
- 2-Acyl-sn-glycero-3-phosphoglycerol (n-C14:1) + H2O -> Glycerophosphoglycerol + H+ + tetradecenoate (n-C14:1) in the cytoplasm. Lysophospholipase L2 (2-acylglycerophosphoglycerol, n-C14:1) (EC 3.1.1.5), encoded by ERR171274.contigs.RAST.CDS.3030 or ERR171274.contigs.RAST.CDS.3326 or ERR171274.contigs.RAST.CDS.69 or ERR171274.contigs.RAST.CDS.289 or ERR171274.contigs.RAST.CDS.2601 or ERR171274.contigs.RAST.CDS.368 or ERR171274.contigs.RAST.CDS.1682 or ERR171274.contigs.RAST.CDS.4240 or ERR171274.contigs.RAST.CDS.3960 or ERR171274.contigs.RAST.CDS.3046 or ERR171274.contigs.RAST.CDS.4119 or ERR171274.contigs.RAST.CDS.3439 or ERR171274.contigs.RAST.CDS.3736 or ERR171274.contigs.RAST.CDS.4142 or ERR171274.contigs.RAST.CDS.1228 or ERR171274.contigs.RAST.CDS.1248 or ERR171274.contigs.RAST.CDS.2628 or ERR171274.contigs.RAST.CDS.4602 or ERR171274.contigs.RAST.CDS.2661 or ERR171274.contigs.RAST.CDS.2874 or ERR171274.contigs.RAST.CDS.41 or ERR171274.contigs.RAST.CDS.1616 or ERR171274.contigs.RAST.CDS.2666 or ERR171274.contigs.RAST.CDS.166 or ERR171274.contigs.RAST.CDS.2819 or ERR171274.contigs.RAST.CDS.1725 or ERR171274.contigs.RAST.CDS.3608 or ERR171274.contigs.RAST.CDS.4561 or ERR171274.contigs.RAST.CDS.4748 or ERR171274.contigs.RAST.CDS.1485 or ERR171274.contigs.RAST.CDS.2505 or ERR171274.contigs.RAST.CDS.4232 or ERR171274.contigs.RAST.CDS.2377 or ERR171274.contigs.RAST.CDS.3451 or ERR171274.contigs.RAST.CDS.1137 or ERR171274.contigs.RAST.CDS.1802 or ERR171274.contigs.RAST.CDS.1278 or ERR171274.contigs.RAST.CDS.1118 or ERR171274.contigs.RAST.CDS.4720 or ERR171274.contigs.RAST.CDS.2462 or ERR171274.contigs.RAST.CDS.2581. MetaNetX MNXR94223.
- 2-Acyl-sn-glycero-3-phosphoglycerol (n-C16:0) + H2O -> Glycerophosphoglycerol + H+ + Hexadecanoate (n-C16:0) in the cytoplasm. Lysophospholipase L2 (2-acylglycerophosphoglycerol, n-C16:0) (EC 3.1.1.5), encoded by ERR171274.contigs.RAST.CDS.3326 or ERR171274.contigs.RAST.CDS.69 or ERR171274.contigs.RAST.CDS.289 or ERR171274.contigs.RAST.CDS.2601 or ERR171274.contigs.RAST.CDS.3030 or ERR171274.contigs.RAST.CDS.368 or ERR171274.contigs.RAST.CDS.1682 or ERR171274.contigs.RAST.CDS.4240 or ERR171274.contigs.RAST.CDS.3439 or ERR171274.contigs.RAST.CDS.3736 or ERR171274.contigs.RAST.CDS.4142 or ERR171274.contigs.RAST.CDS.1228 or ERR171274.contigs.RAST.CDS.1248 or ERR171274.contigs.RAST.CDS.3960 or ERR171274.contigs.RAST.CDS.3046 or ERR171274.contigs.RAST.CDS.4119 or ERR171274.contigs.RAST.CDS.41 or ERR171274.contigs.RAST.CDS.2628 or ERR171274.contigs.RAST.CDS.2661 or ERR171274.contigs.RAST.CDS.4602 or ERR171274.contigs.RAST.CDS.2874 or ERR171274.contigs.RAST.CDS.2819 or ERR171274.contigs.RAST.CDS.1725 or ERR171274.contigs.RAST.CDS.3608 or ERR171274.contigs.RAST.CDS.4561 or ERR171274.contigs.RAST.CDS.1616 or ERR171274.contigs.RAST.CDS.166 or ERR171274.contigs.RAST.CDS.2666 or ERR171274.contigs.RAST.CDS.2505 or ERR171274.contigs.RAST.CDS.4232 or ERR171274.contigs.RAST.CDS.4748 or ERR171274.contigs.RAST.CDS.1485 or ERR171274.contigs.RAST.CDS.1802 or ERR171274.contigs.RAST.CDS.1278 or ERR171274.contigs.RAST.CDS.2377 or ERR171274.contigs.RAST.CDS.3451 or ERR171274.contigs.RAST.CDS.1137 or ERR171274.contigs.RAST.CDS.2581 or ERR171274.contigs.RAST.CDS.1118 or ERR171274.contigs.RAST.CDS.4720 or ERR171274.contigs.RAST.CDS.2462. MetaNetX MNXR94224.
- 2-Acyl-sn-glycero-3-phosphoglycerol (n-C16:1) + H2O -> Glycerophosphoglycerol + H+ + Hexadecenoate (n-C16:1) in the cytoplasm. Lysophospholipase L2 (2-acylglycerophosphoglycerol, n-C16:1) (EC 3.1.1.5), encoded by ERR171274.contigs.RAST.CDS.1278 or ERR171274.contigs.RAST.CDS.1802 or ERR171274.contigs.RAST.CDS.2377 or ERR171274.contigs.RAST.CDS.1137 or ERR171274.contigs.RAST.CDS.3451 or ERR171274.contigs.RAST.CDS.2581 or ERR171274.contigs.RAST.CDS.1118 or ERR171274.contigs.RAST.CDS.4720 or ERR171274.contigs.RAST.CDS.2462 or ERR171274.contigs.RAST.CDS.2819 or ERR171274.contigs.RAST.CDS.1725 or ERR171274.contigs.RAST.CDS.4561 or ERR171274.contigs.RAST.CDS.3608 or ERR171274.contigs.RAST.CDS.2666 or ERR171274.contigs.RAST.CDS.166 or ERR171274.contigs.RAST.CDS.1616 or ERR171274.contigs.RAST.CDS.2505 or ERR171274.contigs.RAST.CDS.4232 or ERR171274.contigs.RAST.CDS.1485 or ERR171274.contigs.RAST.CDS.4748 or ERR171274.contigs.RAST.CDS.3439 or ERR171274.contigs.RAST.CDS.1248 or ERR171274.contigs.RAST.CDS.1228 or ERR171274.contigs.RAST.CDS.4142 or ERR171274.contigs.RAST.CDS.3736 or ERR171274.contigs.RAST.CDS.4119 or ERR171274.contigs.RAST.CDS.3046 or ERR171274.contigs.RAST.CDS.3960 or ERR171274.contigs.RAST.CDS.41 or ERR171274.contigs.RAST.CDS.2628 or ERR171274.contigs.RAST.CDS.2874 or ERR171274.contigs.RAST.CDS.2661 or ERR171274.contigs.RAST.CDS.4602 or ERR171274.contigs.RAST.CDS.289 or ERR171274.contigs.RAST.CDS.69 or ERR171274.contigs.RAST.CDS.3326 or ERR171274.contigs.RAST.CDS.2601 or ERR171274.contigs.RAST.CDS.3030 or ERR171274.contigs.RAST.CDS.368 or ERR171274.contigs.RAST.CDS.4240 or ERR171274.contigs.RAST.CDS.1682. MetaNetX MNXR94225.
- 2-Acyl-sn-glycero-3-phosphoglycerol (n-C18:0) + H2O -> Glycerophosphoglycerol + H+ + octadecanoate (n-C18:0) in the cytoplasm. Lysophospholipase L2 (2-acylglycerophosphoglycerol, n-C18:0) (EC 3.1.1.5), encoded by ERR171274.contigs.RAST.CDS.41 or ERR171274.contigs.RAST.CDS.2628 or ERR171274.contigs.RAST.CDS.4602 or ERR171274.contigs.RAST.CDS.2661 or ERR171274.contigs.RAST.CDS.2874 or ERR171274.contigs.RAST.CDS.3439 or ERR171274.contigs.RAST.CDS.3736 or ERR171274.contigs.RAST.CDS.4142 or ERR171274.contigs.RAST.CDS.1228 or ERR171274.contigs.RAST.CDS.1248 or ERR171274.contigs.RAST.CDS.3046 or ERR171274.contigs.RAST.CDS.3960 or ERR171274.contigs.RAST.CDS.4119 or ERR171274.contigs.RAST.CDS.368 or ERR171274.contigs.RAST.CDS.1682 or ERR171274.contigs.RAST.CDS.4240 or ERR171274.contigs.RAST.CDS.69 or ERR171274.contigs.RAST.CDS.3326 or ERR171274.contigs.RAST.CDS.289 or ERR171274.contigs.RAST.CDS.2601 or ERR171274.contigs.RAST.CDS.3030 or ERR171274.contigs.RAST.CDS.2581 or ERR171274.contigs.RAST.CDS.1118 or ERR171274.contigs.RAST.CDS.4720 or ERR171274.contigs.RAST.CDS.2462 or ERR171274.contigs.RAST.CDS.1802 or ERR171274.contigs.RAST.CDS.1278 or ERR171274.contigs.RAST.CDS.2377 or ERR171274.contigs.RAST.CDS.3451 or ERR171274.contigs.RAST.CDS.1137 or ERR171274.contigs.RAST.CDS.2505 or ERR171274.contigs.RAST.CDS.4232 or ERR171274.contigs.RAST.CDS.1485 or ERR171274.contigs.RAST.CDS.4748 or ERR171274.contigs.RAST.CDS.2819 or ERR171274.contigs.RAST.CDS.1725 or ERR171274.contigs.RAST.CDS.3608 or ERR171274.contigs.RAST.CDS.4561 or ERR171274.contigs.RAST.CDS.1616 or ERR171274.contigs.RAST.CDS.166 or ERR171274.contigs.RAST.CDS.2666. MetaNetX MNXR94226.
- 2-Acyl-sn-glycero-3-phosphoglycerol (n-C18:1) + H2O -> Glycerophosphoglycerol + H+ + octadecenoate (n-C18:1) in the cytoplasm. Lysophospholipase L2 (2-acylglycerophosphoglycerol, n-C18:1) (EC 3.1.1.5), encoded by ERR171274.contigs.RAST.CDS.4240 or ERR171274.contigs.RAST.CDS.1682 or ERR171274.contigs.RAST.CDS.368 or ERR171274.contigs.RAST.CDS.3030 or ERR171274.contigs.RAST.CDS.2601 or ERR171274.contigs.RAST.CDS.289 or ERR171274.contigs.RAST.CDS.3326 or ERR171274.contigs.RAST.CDS.69 or ERR171274.contigs.RAST.CDS.2874 or ERR171274.contigs.RAST.CDS.4602 or ERR171274.contigs.RAST.CDS.2661 or ERR171274.contigs.RAST.CDS.2628 or ERR171274.contigs.RAST.CDS.41 or ERR171274.contigs.RAST.CDS.4119 or ERR171274.contigs.RAST.CDS.3046 or ERR171274.contigs.RAST.CDS.3960 or ERR171274.contigs.RAST.CDS.1228 or ERR171274.contigs.RAST.CDS.1248 or ERR171274.contigs.RAST.CDS.3736 or ERR171274.contigs.RAST.CDS.4142 or ERR171274.contigs.RAST.CDS.3439 or ERR171274.contigs.RAST.CDS.1485 or ERR171274.contigs.RAST.CDS.4748 or ERR171274.contigs.RAST.CDS.4232 or ERR171274.contigs.RAST.CDS.2505 or ERR171274.contigs.RAST.CDS.2666 or ERR171274.contigs.RAST.CDS.166 or ERR171274.contigs.RAST.CDS.1616 or ERR171274.contigs.RAST.CDS.4561 or ERR171274.contigs.RAST.CDS.3608 or ERR171274.contigs.RAST.CDS.2819 or ERR171274.contigs.RAST.CDS.1725 or ERR171274.contigs.RAST.CDS.2462 or ERR171274.contigs.RAST.CDS.4720 or ERR171274.contigs.RAST.CDS.1118 or ERR171274.contigs.RAST.CDS.2581 or ERR171274.contigs.RAST.CDS.1137 or ERR171274.contigs.RAST.CDS.3451 or ERR171274.contigs.RAST.CDS.2377 or ERR171274.contigs.RAST.CDS.1278 or ERR171274.contigs.RAST.CDS.1802. MetaNetX MNXR94227.